Carbohydrates and related molecules in Sphingobium czechense LL01
Subsystem of EMBL GEMs Sphingobium czechense LL01, a genome-scale metabolic model of Sphingobium czechense LL01. It holds 9 reactions and 7 genes.
The model file names no subsystems; reactions are grouped by the subsystem or pathway that their identifiers have in BiGG, VMH, KEGG or MetaCyc, so a group may be only a fragment of its pathway.

1. Aldehyde dehydrogenase  propanal  NAD (ALDD3)
   H2O + NAD+ + Propanal => 2 H+ + NADH + Propionate (n-C3:0)  (cytosol)
   Genes: WP_066602467.1 or WP_066605135.1

2. Aldehyde dehydrogenase  aminoacetaldehyde  NAD (ALDD31_1)
   H2O + NAD+ + Aminoacetaldehyde => Glycine + H+ + NADH  (cytosol)
   Genes: WP_066602467.1 or WP_066605135.1

3. Aldehyde dehydrogenase  hexanal  NAD (ALDD6), EC 1.2.1.3, 1.2.1.36, 1.2.1.48
   H2O + NAD+ + Hexanal => 2 H+ + Hexanoate (n-C6:0) + NADH  (cytosol)
   Genes: WP_066602467.1 or WP_066605135.1

4. FORAMD, EC 3.5.1.49
   H2O + Formamide => Formate + Ammonium  (cytosol)
   Genes: WP_066608121.1

5. Galactarate dehydratase (GALCTD_1), EC 4.2.1.42
   D Galactarate => H2O + 5 Dehydro 4 deoxy D glucarate  (cytosol)
   Genes: WP_066608010.1

6. 5 dehydro 4 deoxyglucarate aldolase (GLCRAL_1), EC 4.1.2.20
   5 Dehydro 4 deoxy D glucarate => Pyruvate + 2 Hydroxy 3 oxopropanoate  (cytosol)

7. 2 hydroxy 3 oxopropionate reductase  NAD (HOXPRx), EC 1.1.1, 1.1.1.60
   (R)-Glycerate + NAD+ <=> H+ + NADH + 2 Hydroxy 3 oxopropanoate  (cytosol)
   Genes: WP_066603402.1

8. Alpha N arabinofuranosidase (LAAF)
   3 H2O + Alpha L Arabinan => 3 L-Arabinose  (extracellular space)
   Genes: WP_066605891.1

9. Maltodextrin glucosidase  dextrin (MLTG6)
   2 H2O + Dextrin => 2 D-Glucose  (cytosol)
   Genes: WP_066608734.1

Genes: WP_066602467.1, WP_066605135.1, WP_066608121.1, WP_066608010.1, WP_066603402.1, WP_066605891.1, WP_066608734.1